Organism: Xenopus tropicalis

Receptors in cell-cell communication lists:
adgrg1: listed by ConnectomeDB2025; inferred from the human pair; PMID 16757564
itga4: listed by ConnectomeDB2025; inferred from the human pair; PMID 10816592
itga5: listed by ConnectomeDB2025; inferred from the human pair; PMID 10816592
itga9: listed by ConnectomeDB2025; inferred from the human pair; PMID 10816592
itgb1: listed by ConnectomeDB2025; inferred from the human pair; PMID 10684262
itgb3: listed by ConnectomeDB2025; inferred from the human pair; PMID 10684262
lrp5: listed by ConnectomeDB2025; inferred from the human pair; PMID 18405667
lrp6: listed by ConnectomeDB2025; inferred from the human pair; PMID 18405667
sdc4: listed by ConnectomeDB2025; inferred from the human pair; PMID 19398782

Ligand: tgm2